Pathway: Valine, leucine and isoleucine degradation - Akkermansia muciniphila
KEGG pathway amu00280
Organism: Akkermansia muciniphila (Prokaryotes > Bacteria > Verrucomicrobiota > Akkermansia)
Derived from the reference map by orthology, which does not show that the pathway is active here.
Class: Metabolism > Amino acid metabolism

[Propanoyl-CoA metabolism, propanoyl-CoA => succinyl-CoA (module M00741, partly present)]
1) Propanoyl-CoA => (S)-Methylmalonyl-CoA. Reaction R01859. No gene is listed for this step.
2) (S)-Methylmalonyl-CoA <=> (R)-Methylmalonyl-CoA. (R)-Methylmalonyl-CoA <=> (S)-Methylmalonyl-CoA (R02765, EC 5.1.99.1). Catalysed by methylmalonyl-CoA/ethylmalonyl-CoA epimerase: Amuc_0200.
3) (R)-Methylmalonyl-CoA <=> Succinyl-CoA (R00833, EC 5.4.99.2). Catalysed by methylmalonyl-CoA mutase: Amuc_1983, Amuc_1984.

[Further reactions]
L-Leucine <=> 4-Methyl-2-oxopentanoate. L-Leucine + 2-Oxoglutarate <=> 4-Methyl-2-oxopentanoate + L-Glutamate (R01090, EC 2.6.1.42). Catalysed by branched-chain amino acid aminotransferase: Amuc_0723.
Enzyme N6-(dihydrolipoyl)lysine => Enzyme N6-(lipoyl)lysine. Enzyme N6-(dihydrolipoyl)lysine + NAD+ <=> Enzyme N6-(lipoyl)lysine + NADH + H+ (R07618, EC 1.8.1.4). Catalysed by dihydrolipoyl dehydrogenase: Amuc_1689.
L-Valine <=> 3-Methyl-2-oxobutanoic acid. L-Valine + 2-Oxoglutarate <=> 3-Methyl-2-oxobutanoic acid + L-Glutamate (R01214, EC 2.6.1.42). Catalysed by branched-chain amino acid aminotransferase: Amuc_0723.
L-Isoleucine <=> (S)-3-Methyl-2-oxopentanoic acid. L-Isoleucine + 2-Oxoglutarate <=> (S)-3-Methyl-2-oxopentanoic acid + L-Glutamate (R02199, EC 2.6.1.42). Catalysed by branched-chain amino acid aminotransferase: Amuc_0723.
